L-methionine biosynthesis via de novo pathway in Gelidibacter maritimus

Class: Amino-acid biosynthesis. Proteins placed by automatic annotation (unreviewed entries).

Sub-pathway: L-homocysteine from O-succinyl-L-homoserine
Step 1 of 1. Genes: metZ (H3Z82_15515, A0A7W2M7K3)
  O-succinyl-L-homoserine + hydrogen sulfide = L-homocysteine + succinate [RHEA:27826]

Sub-pathway: L-homoserine from L-aspartate
Step 1 of 3: aspartate kinase (EC 2.7.2.4). Genes: H3Z82_03195 (A0A7W2M2Z7), H3Z82_03510 (A0A7W2M345)
  L-aspartate + ATP = 4-phospho-L-aspartate + ADP [RHEA:23776]
Step 1 of 3: aspartate kinase (EC 2.7.2.4); homoserine dehydrogenase (EC 1.1.1.3). Genes: thrA (H3Z82_07760, A0A7W2M4M1), thrA (H3Z82_15520, A0A7W2M7G3)
  L-aspartate + ATP = 4-phospho-L-aspartate + ADP [RHEA:23776]
  L-homoserine + NAD(+) = L-aspartate 4-semialdehyde + NADH + H(+) [RHEA:15757]
  L-homoserine + NADP(+) = L-aspartate 4-semialdehyde + NADPH + H(+) [RHEA:15761]
Step 2 of 3: aspartate-semialdehyde dehydrogenase (EC 1.2.1.11). Genes: asd (H3Z82_14375, A0A7W2M793)
  L-aspartate 4-semialdehyde + phosphate + NADP(+) = 4-phospho-L-aspartate + NADPH + H(+) [RHEA:24284]

Sub-pathway: L-methionine from L-homocysteine (MetH route)
Step 1 of 1: methionine synthase (EC 2.1.1.13). Genes: metH (H3Z82_15470, A0A7W2R4R8)
  (6S)-5-methyl-5,6,7,8-tetrahydrofolate + L-homocysteine = (6S)-5,6,7,8-tetrahydrofolate + L-methionine [RHEA:11172]
